Organism: Aphanomyces astaci. Proteins placed by automatic annotation (unreviewed entries).

Member. Genes: B5M09_009075 (A0A425CYD5)
  ATP + H2O = ADP + phosphate + H(+) [RHEA:13065]
Other members. Genes: B5M09_001904 (A0A3R7YF24), B5M09_007318 (A0A425D7N8)

Pathway: polypeptide chain elongation (protein biosynthesis) in Aphanomyces astaci.
